Organism: Zea mays
Source: MapMan bin assignment (PLAZA 5.0)

Component GatA (1):
LOC100280064

Component GatB (1):
- LOC100381695 (uncharacterized LOC100381695)

Component GatC (1):
- LOC100274537 (uncharacterized LOC100274537)

MapMan bin: Protein biosynthesis > aminoacyl-tRNA synthetase activities > glutamyl-tRNA-dependent amidotransferase complex
Identifier: 17.2.8
Parent bin: Protein biosynthesis > aminoacyl-tRNA synthetase activities
Child terms with annotated genes: Protein biosynthesis > aminoacyl-tRNA synthetase activities > glutamyl-tRNA-dependent amidotransferase complex > component GatA (1); Protein biosynthesis > aminoacyl-tRNA synthetase activities > glutamyl-tRNA-dependent amidotransferase complex > component GatB (1); Protein biosynthesis > aminoacyl-tRNA synthetase activities > glutamyl-tRNA-dependent amidotransferase complex > component GatC (1)
